Adenosylcobalamin biosynthesis in Sphingomonas desiccabilis

Class: Cofactor biosynthesis. Proteins placed by automatic annotation (unreviewed entries).

Sub-pathway: adenosylcobalamin from cob(II)yrinate a,c-diamide
Step 2 of 7: corrinoid adenosyltransferase (EC 2.5.1.17). Genes: cobO (EO081_05685, A0A4Q2J0E8)
  2 cob(II)yrinate a,c diamide + reduced [electron-transfer flavoprotein] + 2 ATP = 2 adenosylcob(III)yrinate a,c-diamide + 2 triphosphate + oxidized [electron-transfer flavoprotein] + 3 H(+) [RHEA:11528]
  2 cob(II)alamin + reduced [electron-transfer flavoprotein] + 2 ATP = 2 adenosylcob(III)alamin + 2 triphosphate + oxidized [electron-transfer flavoprotein] + 3 H(+) [RHEA:28671]
Step 2 of 7: corrinoid adenosyltransferase (EC 2.5.1.17). Genes: EO081_11320 (A0A4V1QP35)
  2 cob(II)alamin + reduced [electron-transfer flavoprotein] + 2 ATP = 2 adenosylcob(III)alamin + 2 triphosphate + oxidized [electron-transfer flavoprotein] + 3 H(+) [RHEA:28671]
  2 cob(II)yrinate a,c diamide + reduced [electron-transfer flavoprotein] + 2 ATP = 2 adenosylcob(III)yrinate a,c-diamide + 2 triphosphate + oxidized [electron-transfer flavoprotein] + 3 H(+) [RHEA:11528]
Step 5 of 7: adenosylcobinamide-phosphate guanylyltransferase (EC 2.7.7.62); adenosylcobinamide kinase (EC 2.7.1.156). Genes: cobU (EO081_05735, A0A4V1QQ13)
  adenosylcob(III)inamide phosphate + GTP + H(+) = adenosylcob(III)inamide-GDP + diphosphate [RHEA:22712]
  adenosylcob(III)inamide + GTP = adenosylcob(III)inamide phosphate + GDP + H(+) [RHEA:15765]
  adenosylcob(III)inamide + ATP = adenosylcob(III)inamide phosphate + ADP + H(+) [RHEA:15769]
Step 7 of 7: adenosylcobinamide-GDP ribazoletransferase (EC 2.7.8.26). Genes: cobS (EO081_05715, A0A4Q2IWX6)
  alpha-ribazole + adenosylcob(III)inamide-GDP = adenosylcob(III)alamin + GMP + H(+) [RHEA:16049]
  alpha-ribazole 5'-phosphate + adenosylcob(III)inamide-GDP = adenosylcob(III)alamin 5'-phosphate + GMP + H(+) [RHEA:23560]

Not placed at a step:
Other members. Genes: cobQ (EO081_05720, A0A4Q2IXC6), cobD (EO081_05725, A0A4V1QPV7)
